(R)-pantothenate biosynthesis in Pseudoalteromonas espejiana

Class: Cofactor biosynthesis. Proteins placed by automatic annotation (unreviewed entries).

Sub-pathway: (R)-pantoate from 3-methyl-2-oxobutanoate
Step 1 of 2: 3-methyl-2-oxobutanoate hydroxymethyltransferase (EC 2.1.2.11). Genes: panB (PES01_09530, A0A510XSU4)
  (6R)-5,10-methylene-5,6,7,8-tetrahydrofolate + 3-methyl-2-oxobutanoate + H2O = 2-dehydropantoate + (6S)-5,6,7,8-tetrahydrofolate [RHEA:11824]
Step 2 of 2: 2-dehydropantoate 2-reductase (EC 1.1.1.169). Genes: panE (PES01_16100, A0A510XUQ6)
  (R)-pantoate + NADP(+) = 2-dehydropantoate + NADPH + H(+) [RHEA:16233]

Sub-pathway: (R)-pantothenate from (R)-pantoate and beta-alanine
Step 1 of 1: pantoate--beta-alanine ligase (AMP-forming) (EC 6.3.2.1). Genes: panC (PES01_09540, A0A510XSV7)
  (R)-pantoate + beta-alanine + ATP = (R)-pantothenate + AMP + diphosphate + H(+) [RHEA:10912]
